Transport, Inner Membrane in Youngiibacter fragilis 232 1
Subsystem of EMBL GEMs Youngiibacter fragilis 232 1, a genome-scale metabolic model of Youngiibacter fragilis 232 1. It holds 106 reactions and 56 genes.
The model file names no subsystems; reactions are grouped by the subsystem or pathway that their identifiers have in BiGG, VMH, KEGG or MetaCyc, so a group may be only a fragment of its pathway.

- 1,2-Diacyl-sn-glycerol (didodecanoyl, n-C12:0) [periplasm] => 1,2-Diacyl-sn-glycerol (didodecanoyl, n-C12:0) [cytosol]. 1,2 diacylglycerol transport via flipping (periplasm to cytoplasm, n-C12:0), no gene assigned.
- 1,2-Diacyl-sn-glycerol (ditetradecanoyl, n-C14:0) [periplasm] => 1,2-Diacyl-sn-glycerol (ditetradecanoyl, n-C14:0) [cytosol]. 1,2 diacylglycerol transport via flipping (periplasm to cytoplasm, n-C14:0), no gene assigned.
- 1,2-Diacyl-sn-glycerol (ditetradec-7-enoyl, n-C14:1) [periplasm] => 1,2-Diacyl-sn-glycerol (ditetradec-7-enoyl, n-C14:1) [cytosol]. 1,2 diacylglycerol transport via flipping (periplasm to cytoplasm, n-C14:1), no gene assigned.
- 1,2-Diacyl-sn-glycerol (dihexadecanoyl, n-C16:0) [periplasm] => 1,2-Diacyl-sn-glycerol (dihexadecanoyl, n-C16:0) [cytosol]. 1,2 diacylglycerol transport via flipping (periplasm to cytoplasm, n-C16:0), no gene assigned.
- 1,2-Diacyl-sn-glycerol (dihexadec-9-enoyl, n-C16:1) [periplasm] => 1,2-Diacyl-sn-glycerol (dihexadec-9-enoyl, n-C16:1) [cytosol]. 1,2 diacylglycerol transport via flipping (periplasm to cytoplasm, n-C16:1), no gene assigned.
- 1,2-Diacyl-sn-glycerol (dioctadecanoyl, n-C18:0) [periplasm] => 1,2-Diacyl-sn-glycerol (dioctadecanoyl, n-C18:0) [cytosol]. 1,2 diacylglycerol transport via flipping (periplasm to cytoplasm, n-C18:0), no gene assigned.
- 1,2-Diacyl-sn-glycerol (dioctadec-11-enoyl, n-C18:1) [periplasm] => 1,2-Diacyl-sn-glycerol (dioctadec-11-enoyl, n-C18:1) [cytosol]. 1,2 diacylglycerol transport via flipping (periplasm to cytoplasm, n-C18:1), no gene assigned.
- 2-Acyl-sn-glycero-3-phosphoethanolamine (n-C14:1) [periplasm] => 2-Acyl-sn-glycero-3-phosphoethanolamine (n-C14:1) [cytosol]. 2-Acyl-sn-glycero-3-phosphoethanolamine (n-C14:1) transporter via facilitated diffusion (periplasm), no gene assigned.
- 2-Acyl-sn-glycero-3-phosphoethanolamine (n-C16:0) [periplasm] => 2-Acyl-sn-glycero-3-phosphoethanolamine (n-C16:0) [cytosol]. 2-Acyl-sn-glycero-3-phosphoethanolamine (n-C16:0) transporter via facilitated diffusion (periplasm), no gene assigned.
- 2-Acyl-sn-glycero-3-phosphoethanolamine (n-C18:0) [periplasm] => 2-Acyl-sn-glycero-3-phosphoethanolamine (n-C18:0) [cytosol]. 2-Acyl-sn-glycero-3-phosphoethanolamine (n-C18:0) transporter via facilitated diffusion (periplasm), no gene assigned.
- 2-Acyl-sn-glycero-3-phosphoglycerol (n-C12:0) [periplasm] => 2-Acyl-sn-glycero-3-phosphoglycerol (n-C12:0) [cytosol]. 2-Acyl-sn-glycero-3-phosphoglycerol (n-C12:0) transporter via facilitated diffusion (periplasm), no gene assigned.
- 2-Acyl-sn-glycero-3-phosphoglycerol (n-C14:0) [periplasm] => 2-Acyl-sn-glycero-3-phosphoglycerol (n-C14:0) [cytosol]. 2-Acyl-sn-glycero-3-phosphoglycerol (n-C14:0) transporter via facilitated diffusion (periplasm), no gene assigned.
- 2-Acyl-sn-glycero-3-phosphoglycerol (n-C16:0) [periplasm] => 2-Acyl-sn-glycero-3-phosphoglycerol (n-C16:0) [cytosol]. 2-Acyl-sn-glycero-3-phosphoglycerol (n-C16:0) transporter via facilitated diffusion (periplasm), no gene assigned.
- 2-Acyl-sn-glycero-3-phosphoglycerol (n-C18:0) [periplasm] => 2-Acyl-sn-glycero-3-phosphoglycerol (n-C18:0) [cytosol]. 2-Acyl-sn-glycero-3-phosphoglycerol (n-C18:0) transporter via facilitated diffusion (periplasm), no gene assigned.
- H+ [periplasm] + 3-Oxoadipate [periplasm] <=> H+ [cytosol] + 3-Oxoadipate [cytosol]. 3OXOADPt LPAREN pp RPAREN, no gene assigned.
- H+ [periplasm] + 4-Hydroxyphenylacetate [periplasm] => H+ [cytosol] + 4-Hydroxyphenylacetate [cytosol]. 4 hydroxyphenylacetate transport in via proton symport periplasm, encoded by WP_023383875.1.
- Acetoacetate [periplasm] + H+ [periplasm] <=> Acetoacetate [cytosol] + H+ [cytosol]. Acetoacetate transport via proton symport  (periplasm), encoded by WP_023386436.1.
- Phosphoenolpyruvate [cytosol] + N-Acetyl-D-glucosamine [periplasm] => N-Acetyl-D-glucosamine 6-phosphate [cytosol] + Pyruvate [cytosol]. N-Acetyl-D-glucosamine transport via PEP:Pyr PTS  (periplasm), encoded by WP_023383927.1 and WP_023385878.1.
- Acetate [periplasm] + H+ [periplasm] <=> Acetate [cytosol] + H+ [cytosol]. Acetate reversible transport via proton symport (periplasm), encoded by WP_082447589.1.
- Adenine [periplasm] + H+ [periplasm] <=> Adenine [cytosol] + H+ [cytosol]. Adenine transport via proton symport (reversible) (periplasm), encoded by WP_023384176.1.
- ATP [cytosol] + H2O [cytosol] + D-Alanyl-D-alanine [periplasm] => ADP [cytosol] + D-Alanyl-D-alanine [cytosol] + H+ [cytosol] + Phosphate [cytosol]. D-alanyl-D-alanine (DalaDala) transport via ABC system (periplasm), encoded by WP_023383471.1 and WP_023383475.1 and WP_023383476.1 and WP_023383862.1 and WP_052011818.1.
- Agmatine [cytosol] + L-Arginine [periplasm] <=> L-Arginine [cytosol] + Agmatine [periplasm]. Arginine/agmatine antiport (periplasm), no gene assigned.
- Phosphoenolpyruvate [cytosol] + L-Ascorbate [periplasm] => L-ascorbate-6-phosphate [cytosol] + Pyruvate [cytosol]. L-ascorbate transport via PEP:Pyr PTS (periplasm), no gene assigned.
- L-Aspartate [periplasm] + 2 H+ [periplasm] => L-Aspartate [cytosol] + 2 H+ [cytosol]. Aspartate transport via proton symport (2 H) (periplasm), encoded by WP_082447589.1.
- L-Aspartate [periplasm] + H+ [periplasm] => L-Aspartate [cytosol] + H+ [cytosol]. L-aspartate transport in via proton symport (periplasm), encoded by WP_082447598.1.
- Butyrate (n-C4:0) [periplasm] + H+ [periplasm] <=> Butyrate (n-C4:0) [cytosol] + H+ [cytosol]. Butyrate transport via proton symport, reversible (periplasm), encoded by WP_023386436.1.
- ATP [cytosol] + H2O [cytosol] + Calcium [periplasm] => ADP [cytosol] + Calcium [cytosol] + H+ [cytosol] + Phosphate [cytosol]. Calcium transport via ABC system (periplasm) (EC 3.6.3.8), encoded by WP_023388850.1.
- Phosphoenolpyruvate [cytosol] + Cellobiose [extracellular space] => Pyruvate [cytosol] + 6pgg c [cytosol]. Cellobiose transport via PEPPyr PTS, encoded by (WP_023383927.1 and WP_023386388.1 and WP_023388690.1) or (WP_023383927.1 and WP_023386388.1 and WP_023388688.1 and WP_023388690.1 and WP_023388691.1).
- ATP [cytosol] + H2O [cytosol] + Cys-Gly [periplasm] => ADP [cytosol] + Cys-Gly [cytosol] + H+ [cytosol] + Phosphate [cytosol]. L-Cysteinylglycine (Cys-Gly) transport via ABC system (periplasm), encoded by WP_023383471.1 and WP_023383475.1 and WP_023383476.1 and WP_023383862.1 and WP_052011818.1.
- ATP [cytosol] + H2O [cytosol] + Choline [periplasm] => ADP [cytosol] + Choline [cytosol] + H+ [cytosol] + Phosphate [cytosol]. Choline transport via ABC system (periplasm), encoded by WP_023385771.1 and WP_023385773.1 and WP_023385775.1 and WP_082447631.1.
- H+ [periplasm] + D Arabinose [cytosol] => H+ [cytosol] + D Arabinose [periplasm]. D-arabinose transport via proton antiport (periplasm), encoded by WP_023386034.1 or WP_023387110.1.
- GTP [cytosol] + H2O [cytosol] + Fe2+ [periplasm] => Fe2+ [cytosol] + GDP [cytosol] + H+ [cytosol] + Phosphate [cytosol]. Iron (II) transport via ABC system (GTP) (periplasm), encoded by WP_040907800.1.
- GTP [cytosol] + H2O [cytosol] + Fe3+ [periplasm] => Fe3+ [cytosol] + GDP [cytosol] + H+ [cytosol] + Phosphate [cytosol]. Iron (III) transport via ABC system (GTP) (periplasm), encoded by WP_040907800.1.
- Fumarate [periplasm] + 2 H+ [periplasm] => Fumarate [cytosol] + 2 H+ [cytosol]. Fumarate transport via proton symport (2 H) (periplasm), encoded by WP_082447589.1.
- Succinate [cytosol] + Fumarate [periplasm] <=> Fumarate [cytosol] + Succinate [periplasm]. Succinate:fumarate antiporter (periplasm), no gene assigned.
- 2 H+ [periplasm] + Succinate [periplasm] => 2 H+ [cytosol] + Succinate [cytosol]. Succinate transport via proton symport (2 H) (periplasm), encoded by WP_082447589.1.
- Succinate [cytosol] + Citrate [periplasm] => Citrate [cytosol] + Succinate [periplasm]. Citrate transport via succinate antiport (periplasm), encoded by WP_023386340.1.
- Citrate [cytosol] + H+ [periplasm] => H+ [cytosol] + Citrate [periplasm]. Citrate transport out via proton antiport (periplasm), no gene assigned.
- Citrate [periplasm] + H+ [periplasm] => Citrate [cytosol] + H+ [cytosol]. CITt kt, encoded by WP_023388822.1.
- ATP [cytosol] + H2O [cytosol] + Glycerophosphoglycerol [periplasm] => ADP [cytosol] + Glycerophosphoglycerol [cytosol] + H+ [cytosol] + Phosphate [cytosol]. Sn-glycerol-3-phosphoglycerol transport via ABC system (periplasm), no gene assigned.
- ATP [cytosol] + H2O [cytosol] + D-Galactose [periplasm] => ADP [cytosol] + D-Galactose [cytosol] + H+ [cytosol] + Phosphate [cytosol]. D-galactose transport via ABC system (periplasm) (EC 3.6.3.17), encoded by WP_023387582.1 and WP_023387583.1 and WP_023387584.1.
- D-Galactose [periplasm] + H+ [periplasm] => D-Galactose [cytosol] + H+ [cytosol]. D-galactose transport in via proton symport (periplasm), encoded by WP_023386034.1.
- ATP [cytosol] + H2O [cytosol] + D-Glucose [periplasm] => ADP [cytosol] + D-Glucose [cytosol] + H+ [cytosol] + Phosphate [cytosol]. D-glucose transport via ABC system (periplasm) (EC 3.6.3.17), encoded by WP_023387582.1 and WP_023387583.1 and WP_023387584.1.
- D-Gluconate [periplasm] + H+ [periplasm] <=> D-Gluconate [cytosol] + H+ [cytosol]. D-gluconate transport via proton symport, reversible (periplasm), encoded by WP_023387372.1 or WP_023388696.1.
- Phosphoenolpyruvate [cytosol] + D-Glucose [periplasm] => D-Glucose 6-phosphate [cytosol] + Pyruvate [cytosol]. D-glucose transport via PEP:Pyr PTS (periplasm), encoded by WP_023383927.1 and WP_023386440.1.
- D-Glucose [periplasm] + H+ [periplasm] => D-Glucose [cytosol] + H+ [cytosol]. D-glucose transport in via proton symport (periplasm), encoded by WP_023386034.1.
- L-Glutamate [periplasm] + H+ [periplasm] <=> L-Glutamate [cytosol] + H+ [cytosol]. L-glutamate transport via proton symport, reversible (periplasm), encoded by WP_082447598.1.
- Glycerol [cytosol] <=> Glycerol [periplasm]. Glycerol transport via channel (periplasm), spontaneous (no gene).
- ATP [cytosol] + Reduced glutathione [cytosol] + H2O [cytosol] => ADP [cytosol] + H+ [cytosol] + Phosphate [cytosol] + Reduced glutathione [periplasm]. Glutathione export via ABC system (cytoplasm to periplasm), encoded by WP_023387638.1.
- H2O [periplasm] <=> H2O [cytosol]. H2O transport via diffusion (periplasm), spontaneous (no gene).
- H+ [periplasm] + Hexanoate (n-C6:0) [periplasm] <=> H+ [cytosol] + Hexanoate (n-C6:0) [cytosol]. Hexanoate transport via proton symport, reversible (periplasm), encoded by WP_023386436.1.
- H+ [periplasm] + Isocitrate [periplasm] <=> H+ [cytosol] + Isocitrate [cytosol]. ICITt kt, encoded by WP_023388822.1.
- ATP [cytosol] + H2O [cytosol] + L-Isoleucine [periplasm] => ADP [cytosol] + H+ [cytosol] + L-Isoleucine [cytosol] + Phosphate [cytosol]. L-isoleucine transport via ABC system (periplasm), encoded by (WP_023383439.1 and WP_023384380.1 and WP_023389012.1 and WP_023863305.1 and WP_082447502.1) or (WP_023383442.1 and WP_023384380.1 and WP_023384389.1 and WP_023389012.1 and WP_082447502.1).
- H+ [periplasm] + L-Isoleucine [periplasm] <=> H+ [cytosol] + L-Isoleucine [cytosol]. L-isoleucine reversible transport via proton symport (periplasm), no gene assigned.
- H+ [cytosol] + Indole [cytosol] => H+ [periplasm] + Indole [periplasm]. Indole transport via proton symport, irreversible (periplasm), encoded by WP_082447607.1.
- Lactose [cytosol] + H+ [periplasm] => H+ [cytosol] + Lactose [periplasm]. Lactose transport via proton aniport (periplasm), encoded by WP_023386034.1.
- ATP [cytosol] + H2O [cytosol] + L-Leucine [periplasm] => ADP [cytosol] + H+ [cytosol] + L-Leucine [cytosol] + Phosphate [cytosol]. L-leucine transport via ABC system (periplasm), encoded by (WP_023384380.1 and WP_023389012.1 and WP_023863305.1 and WP_082447502.1) or (WP_023383439.1 and WP_023383440.1 and WP_023384380.1 and WP_023863305.1 and WP_082447502.1) or (WP_023383439.1 and WP_023384380.1 and WP_023389012.1 and WP_023863305.1 and WP_082447502.1) or (WP_023383442.1 and WP_023384380.1 and WP_023384389.1 and WP_023389012.1 and WP_082447502.1).
- 2 H+ [periplasm] + D-Malate [periplasm] => 2 H+ [cytosol] + D-Malate [cytosol]. D-Malate transport via proton symport (2 H) (periplasm), encoded by WP_082447589.1.
- 2 H+ [periplasm] + L-Malate [periplasm] => 2 H+ [cytosol] + L-Malate [cytosol]. Malate transport via proton symport (2 H) (periplasm), encoded by WP_082447589.1.
- ATP [cytosol] + H2O [cytosol] + Maltohexaose [periplasm] => ADP [cytosol] + H+ [cytosol] + Maltohexaose [cytosol] + Phosphate [cytosol]. Maltohexaose transport via ABC system (periplasm), no gene assigned.
- Nitrogen [periplasm] <=> Nitrogen [cytosol]. Nitrogen exchange, diffusion (periplasm), no gene assigned.
- ATP [cytosol] + H2O [cytosol] + 1,2-didodecanoyl-sn-glycerol 3-phosphate [cytosol] => ADP [cytosol] + H+ [cytosol] + Phosphate [cytosol] + 1,2-didodecanoyl-sn-glycerol 3-phosphate [periplasm]. Phosphatidate transport via ABC system (n-C12:0, periplasm), encoded by WP_023387138.1 or WP_023387637.1.
- ATP [cytosol] + H2O [cytosol] + 1,2-ditetradecanoyl-sn-glycerol 3-phosphate [cytosol] => ADP [cytosol] + H+ [cytosol] + Phosphate [cytosol] + 1,2-ditetradecanoyl-sn-glycerol 3-phosphate [periplasm]. Phosphatidate transport via ABC system (n-C14:0, periplasm), encoded by WP_023387138.1 or WP_023387637.1.
- ATP [cytosol] + H2O [cytosol] + 1,2-dihexadecanoyl-sn-glycerol 3-phosphate [cytosol] => ADP [cytosol] + H+ [cytosol] + Phosphate [cytosol] + 1,2-dihexadecanoyl-sn-glycerol 3-phosphate [periplasm]. Phosphatidate transport via ABC system (n-C16:0, periplasm), encoded by WP_023387138.1 or WP_023387637.1.
- ATP [cytosol] + H2O [cytosol] + 1,2-dihexadec-9-enoyl-sn-glycerol 3-phosphate [cytosol] => ADP [cytosol] + H+ [cytosol] + Phosphate [cytosol] + 1,2-dihexadec-9-enoyl-sn-glycerol 3-phosphate [periplasm]. Phosphatidate transport via ABC system (n-C16:1, periplasm), encoded by WP_023387138.1 or WP_023387637.1.
- ATP [cytosol] + H2O [cytosol] + 1,2-dioctadecanoyl-sn-glycerol 3-phosphate [cytosol] => ADP [cytosol] + H+ [cytosol] + Phosphate [cytosol] + 1,2-dioctadecanoyl-sn-glycerol 3-phosphate [periplasm]. Phosphatidate transport via ABC system (n-C18:0, periplasm), encoded by WP_023387138.1 or WP_023387637.1.
- ATP [cytosol] + H2O [cytosol] + 1,2-dioctadec-11-enoyl-sn-glycerol 3-phosphate [cytosol] => ADP [cytosol] + H+ [cytosol] + Phosphate [cytosol] + 1,2-dioctadec-11-enoyl-sn-glycerol 3-phosphate [periplasm]. Phosphatidate transport via ABC system (n-C18:1, periplasm), encoded by WP_023387138.1 or WP_023387637.1.
- ATP [cytosol] + H2O [cytosol] + Phosphatidylethanolamine (didodecanoyl, n-C12:0) [cytosol] => ADP [cytosol] + H+ [cytosol] + Phosphate [cytosol] + Phosphatidylethanolamine (didodecanoyl, n-C12:0) [periplasm]. Phosphatidylethanolamine transport via ABC system (n-C12:0, periplasm), encoded by WP_023387138.1 or WP_023387637.1.
- ATP [cytosol] + H2O [cytosol] + Phosphatidylethanolamine (ditetradecanoyl, n-C14:0) [cytosol] => ADP [cytosol] + H+ [cytosol] + Phosphate [cytosol] + Phosphatidylethanolamine (ditetradecanoyl, n-C14:0) [periplasm]. Phosphatidylethanolamine transport via ABC system (n-C14:0, periplasm), encoded by WP_023387138.1 or WP_023387637.1.
- ATP [cytosol] + H2O [cytosol] + Phosphatidylethanolamine (ditetradec-7-enoyl, n-C14:1) [cytosol] => ADP [cytosol] + H+ [cytosol] + Phosphate [cytosol] + Phosphatidylethanolamine (ditetradec-7-enoyl, n-C14:1) [periplasm]. Phosphatidylethanolamine transport via ABC system (n-C14:1, periplasm), encoded by WP_023387138.1 or WP_023387637.1.
- ATP [cytosol] + H2O [cytosol] + Phosphatidylethanolamine (dihexadecanoyl, n-C16:0) [cytosol] => ADP [cytosol] + H+ [cytosol] + Phosphate [cytosol] + Phosphatidylethanolamine (dihexadecanoyl, n-C16:0) [periplasm]. Phosphatidylethanolamine transport via ABC system (n-C16:0, periplasm), encoded by WP_023387138.1 or WP_023387637.1.
- ATP [cytosol] + H2O [cytosol] + Phosphatidylethanolamine (dihexadec-9enoyl, n-C16:1) [cytosol] => ADP [cytosol] + H+ [cytosol] + Phosphate [cytosol] + Phosphatidylethanolamine (dihexadec-9enoyl, n-C16:1) [periplasm]. Phosphatidylethanolamine transport via ABC system (n-C16:1, periplasm), encoded by WP_023387138.1 or WP_023387637.1.
- ATP [cytosol] + H2O [cytosol] + Phosphatidylethanolamine (dioctadecanoyl, n-C18:0) [cytosol] => ADP [cytosol] + H+ [cytosol] + Phosphate [cytosol] + Phosphatidylethanolamine (dioctadecanoyl, n-C18:0) [periplasm]. Phosphatidylethanolamine transport via ABC system (n-C18:0, periplasm), encoded by WP_023387138.1 or WP_023387637.1.
- ATP [cytosol] + H2O [cytosol] + Phosphatidylethanolamine (dioctadec-11-enoyl, n-C18:1) [cytosol] => ADP [cytosol] + H+ [cytosol] + Phosphate [cytosol] + Phosphatidylethanolamine (dioctadec-11-enoyl, n-C18:1) [periplasm]. Phosphatidylethanolamine transport via ABC system (n-C18:1, periplasm), encoded by WP_023387138.1 or WP_023387637.1.
- ATP [cytosol] + H2O [cytosol] + Phosphatidylglycerol (didodecanoyl, n-C12:0) [cytosol] => ADP [cytosol] + H+ [cytosol] + Phosphate [cytosol] + Phosphatidylglycerol (didodecanoyl, n-C12:0) [periplasm]. Phosphatidylglycerol transport via ABC system (n-C12:0, periplasm), encoded by WP_023387138.1 or WP_023387637.1.
- ATP [cytosol] + H2O [cytosol] + Phosphatidylglycerol (ditetradecanoyl, n-C14:0) [cytosol] => ADP [cytosol] + H+ [cytosol] + Phosphate [cytosol] + Phosphatidylglycerol (ditetradecanoyl, n-C14:0) [periplasm]. Phosphatidylglycerol transport via ABC system (n-C14:0, periplasm), encoded by WP_023387138.1 or WP_023387637.1.
- ATP [cytosol] + H2O [cytosol] + Phosphatidylglycerol (ditetradec-7-enoyl, n-C14:1) [cytosol] => ADP [cytosol] + H+ [cytosol] + Phosphate [cytosol] + Phosphatidylglycerol (ditetradec-7-enoyl, n-C14:1) [periplasm]. Phosphatidylglycerol transport via ABC system (n-C14:1, periplasm), encoded by WP_023387138.1 or WP_023387637.1.
- ATP [cytosol] + H2O [cytosol] + Phosphatidylglycerol (dihexadecanoyl, n-C16:0) [cytosol] => ADP [cytosol] + H+ [cytosol] + Phosphate [cytosol] + Phosphatidylglycerol (dihexadecanoyl, n-C16:0) [periplasm]. Phosphatidylglycerol transport via ABC system (n-C16:0, periplasm), encoded by WP_023387138.1 or WP_023387637.1.
- ATP [cytosol] + H2O [cytosol] + Phosphatidylglycerol (dihexadec-9-enoyl, n-C16:1) [cytosol] => ADP [cytosol] + H+ [cytosol] + Phosphate [cytosol] + Phosphatidylglycerol (dihexadec-9-enoyl, n-C16:1) [periplasm]. Phosphatidylglycerol transport via ABC system (n-C16:1, periplasm), encoded by WP_023387138.1 or WP_023387637.1.
- ATP [cytosol] + H2O [cytosol] + Phosphatidylglycerol (dioctadecanoyl, n-C18:0) [cytosol] => ADP [cytosol] + H+ [cytosol] + Phosphate [cytosol] + Phosphatidylglycerol (dioctadecanoyl, n-C18:0) [periplasm]. Phosphatidylglycerol transport via ABC system (n-C18:0, periplasm), encoded by WP_023387138.1 or WP_023387637.1.
- ATP [cytosol] + H2O [cytosol] + Phosphatidylglycerol (dioctadec-11-enoyl, n-C18:1) [cytosol] => ADP [cytosol] + H+ [cytosol] + Phosphate [cytosol] + Phosphatidylglycerol (dioctadec-11-enoyl, n-C18:1) [periplasm]. Phosphatidylglycerol transport via ABC system (n-C18:1, periplasm), encoded by WP_023387138.1 or WP_023387637.1.
- ATP [cytosol] + H2O [cytosol] + Phosphatidylglycerophosphate (didodecanoyl, n-C12:0) [cytosol] => ADP [cytosol] + H+ [cytosol] + Phosphate [cytosol] + Phosphatidylglycerophosphate (didodecanoyl, n-C12:0) [periplasm]. Phosphatidylglycerophosphate transport via ABC system (n-C12:0, periplasm), encoded by WP_023387138.1 or WP_023387637.1.
- ATP [cytosol] + H2O [cytosol] + Phosphatidylglycerophosphate (ditetradecanoyl, n-C14:0) [cytosol] => ADP [cytosol] + H+ [cytosol] + Phosphate [cytosol] + Phosphatidylglycerophosphate (ditetradecanoyl, n-C14:0) [periplasm]. Phosphatidylglycerophosphate transport via ABC system (n-C14:0, periplasm), encoded by WP_023387138.1 or WP_023387637.1.
- ATP [cytosol] + H2O [cytosol] + Phosphatidylglycerophosphate (ditetradec-7-enoyl, n-C14:1) [cytosol] => ADP [cytosol] + H+ [cytosol] + Phosphate [cytosol] + Phosphatidylglycerophosphate (ditetradec-7-enoyl, n-C14:1) [periplasm]. Phosphatidylglycerophosphate transport via ABC system (n-C14:1, periplasm), encoded by WP_023387138.1 or WP_023387637.1.
- ATP [cytosol] + H2O [cytosol] + Phosphatidylglycerophosphate (dihexadecanoyl, n-C16:0) [cytosol] => ADP [cytosol] + H+ [cytosol] + Phosphate [cytosol] + Phosphatidylglycerophosphate (dihexadecanoyl, n-C16:0) [periplasm]. Phosphatidylglycerophosphate transport via ABC system (n-C16:0, periplasm), encoded by WP_023387138.1 or WP_023387637.1.
- ATP [cytosol] + H2O [cytosol] + Phosphatidylglycerophosphate (dihexadec-9-enoyl, n-C16:1) [cytosol] => ADP [cytosol] + H+ [cytosol] + Phosphate [cytosol] + Phosphatidylglycerophosphate (dihexadec-9-enoyl, n-C16:1) [periplasm]. Phosphatidylglycerophosphate transport via ABC system (n-C16:1, periplasm), encoded by WP_023387138.1 or WP_023387637.1.
- ATP [cytosol] + H2O [cytosol] + Phosphatidylglycerophosphate (dioctadecanoyl, n-C18:0) [cytosol] => ADP [cytosol] + H+ [cytosol] + Phosphate [cytosol] + Phosphatidylglycerophosphate (dioctadecanoyl, n-C18:0) [periplasm]. Phosphatidylglycerophosphate transport via ABC system (n-C18:0, periplasm), encoded by WP_023387138.1 or WP_023387637.1.
- ATP [cytosol] + H2O [cytosol] + Phosphatidylglycerophosphate (dioctadec-11-enoyl, n-C18:1) [cytosol] => ADP [cytosol] + H+ [cytosol] + Phosphate [cytosol] + Phosphatidylglycerophosphate (dioctadec-11-enoyl, n-C18:1) [periplasm]. Phosphatidylglycerophosphate transport via ABC system (n-C18:1, periplasm), encoded by WP_023387138.1 or WP_023387637.1.
- H2O [cytosol] + Diphosphate [cytosol] => 2 Phosphate [cytosol] + H+ [periplasm]. Inorganic diphosphatase (one proton translocation) (periplasm) (EC 3.6.1.1), encoded by WP_023389117.1.
- Sodium [periplasm] + Propionate (n-C3:0) [periplasm] => Sodium [cytosol] + Propionate (n-C3:0) [cytosol]. Na+/Propionate symporter (periplasm), encoded by WP_023388192.1.
- ATP [cytosol] + H2O [cytosol] + L-Prolinylglycine [periplasm] => ADP [cytosol] + H+ [cytosol] + Phosphate [cytosol] + L-Prolinylglycine [cytosol]. L-Prolinylglycine (Pro-Gly) transport via ABC system (periplasm), encoded by WP_023383471.1 and WP_023383475.1 and WP_023383476.1 and WP_023383862.1 and WP_052011818.1.
- H+ [periplasm] + L-Proline [periplasm] <=> H+ [cytosol] + L-Proline [cytosol]. L-proline reversible transport via proton symport (periplasm), no gene assigned.
- Sodium [periplasm] + L-Proline [periplasm] => Sodium [cytosol] + L-Proline [cytosol]. Na+/Proline-L symporter (periplasm), encoded by WP_023388192.1.
- H+ [periplasm] + Psicoselysine [periplasm] => H+ [cytosol] + Psicoselysine [cytosol]. Psicoselysine transport via proton symport (periplasm), encoded by WP_082447605.1.
- ATP [cytosol] + H2O [cytosol] + Putrescine [periplasm] => ADP [cytosol] + H+ [cytosol] + Phosphate [cytosol] + Putrescine [cytosol]. Putrescine transport via ABC system (periplasm) (EC 3.6.3.31), encoded by WP_023383253.1.
- ATP [cytosol] + H2O [cytosol] + D-Ribose [periplasm] => ADP [cytosol] + H+ [cytosol] + Phosphate [cytosol] + D-Ribose [cytosol]. D-ribose transport via ABC system (periplasm) (EC 3.6.3.17), encoded by WP_023388472.1.
- ATP [cytosol] + H2O [cytosol] + Salmochelin-S4 [cytosol] => ADP [cytosol] + H+ [cytosol] + Phosphate [cytosol] + Salmochelin-S4 [periplasm]. Salmochelin S4 transport via ABC system periplasm, encoded by WP_023388642.1.
- Phosphoenolpyruvate [cytosol] + Sucrose [periplasm] => Pyruvate [cytosol] + Sucrose 6-phosphate [cytosol]. Sucrose transport via PEP:Pyr  (periplasm), encoded by WP_023383257.1.
- ATP [cytosol] + H2O [cytosol] + L-Threonine [periplasm] => ADP [cytosol] + H+ [cytosol] + Phosphate [cytosol] + L-Threonine [cytosol]. L-threonine transport via ABC system (periplasm), encoded by (WP_023383439.1 and WP_023384380.1 and WP_023389012.1 and WP_023863305.1 and WP_082447502.1) or (WP_023383442.1 and WP_023384380.1 and WP_023384389.1 and WP_023389012.1 and WP_082447502.1).
- H+ [periplasm] + L-Threonine [periplasm] <=> H+ [cytosol] + L-Threonine [cytosol]. L-threonine reversible transport via proton symport (periplasm), no gene assigned.
- ATP [cytosol] + H2O [cytosol] + L-Valine [periplasm] => ADP [cytosol] + H+ [cytosol] + Phosphate [cytosol] + L-Valine [cytosol]. L-valine transport via ABC system (periplasm), encoded by (WP_023383439.1 and WP_023384380.1 and WP_023389012.1 and WP_023863305.1 and WP_082447502.1) or (WP_023383442.1 and WP_023384380.1 and WP_023384389.1 and WP_023389012.1 and WP_082447502.1).
- H+ [periplasm] + L-Valine [periplasm] <=> H+ [cytosol] + L-Valine [cytosol]. L-valine reversible transport via proton symport (periplasm), no gene assigned.
- ATP [cytosol] + H2O [cytosol] + L-Cysteine [periplasm] => ADP [cytosol] + L-Cysteine [cytosol] + H+ [cytosol] + Phosphate [cytosol]. L-cysteine uptake via ABC system (periplasm) (EC 3.6.3.21), encoded by WP_023384553.1 and WP_023388056.1 and WP_023388057.1.
- L-Cysteine [cytosol] => L-Cysteine [periplasm]. L-cysteine export via facilitated transport, encoded by WP_023387511.1.
- H+ [periplasm] + Melibiose [periplasm] => H+ [cytosol] + Melibiose [cytosol]. Melibiose transport in via symport (periplasm), encoded by WP_023387988.1.
- Melibiose [cytosol] + H+ [periplasm] => H+ [cytosol] + Melibiose [periplasm]. Melibiose transport in via antiport (periplasm), encoded by WP_023386034.1.